A KEGG organism pathway
Organism: Propioniciclava sp. MC1595 (Prokaryotes > Bacteria > Actinomycetota > Propioniciclava)
Derived from the reference map by orthology, which does not show that the pathway is active here.

[Reactions]
  UDP-glucose => UDP-glucuronate. UDP-glucose + H2O + 2 NAD+ <=> UDP-glucuronate + 2 NADH + 2 H+ (R00286, EC 1.1.1.22). Catalysed by UDPglucose 6-dehydrogenase: J4N02_15455.
  D-Glucuronolactone <=> D-Glucarate. D-Glucuronolactone + NAD+ + 2 H2O <=> D-Glucarate + NADH + H+ (R02957, EC 1.2.1.3). Catalysed by aldehyde dehydrogenase (NAD+): J4N02_12905.
  2,5-Dioxopentanoate <=> 2-Oxoglutarate. 2,5-Dioxopentanoate + NADP+ + H2O <=> 2-Oxoglutarate + NADPH + H+ (R00264, EC 1.2.1.3). Catalysed by aldehyde dehydrogenase (NAD+): J4N02_12905.

Name of this pathway: Ascorbate and aldarate metabolism - Propioniciclava sp. MC1595
KEGG pathway brt00053
Class: Metabolism > Carbohydrate metabolism
